Organism: Companilactobacillus versmoldensis DSM 14857 = KCTC 3814. Proteins placed by automatic annotation (unreviewed entries).

Sub-pathway: sirohydrochlorin from precorrin-2
Step 1 of 1: precorrin-2 dehydrogenase (EC 1.3.1.76). Genes: FC27_GL000962 (A0A0R1SGK7)
  precorrin-2 + NAD(+) = sirohydrochlorin + NADH + 2 H(+) [RHEA:15613]

Pathway: siroheme biosynthesis (porphyrin-containing compound metabolism) in Companilactobacillus versmoldensis DSM 14857 = KCTC 3814.
